UDP-alpha-D-glucuronate biosynthesis in Amycolatopsis dendrobii

Class: Nucleotide-sugar biosynthesis. Proteins placed by automatic annotation (unreviewed entries).

Sub-pathway: UDP-alpha-D-glucuronate from UDP-alpha-D-glucose
Step 1 of 1: UDP-glucose 6-dehydrogenase (EC 1.1.1.22). Genes: H4281_26220 (A0A7W3W0Y8), H4281_15580 (A0A7W3ZAU2)
  UDP-alpha-D-glucose + 2 NAD(+) + H2O = UDP-alpha-D-glucuronate + 2 NADH + 3 H(+) [RHEA:23596]
